Organism: Streptomyces adustus. Proteins placed by automatic annotation (unreviewed entries).

Member: 2-phospho-L-lactate transferase (EC 2.7.8.28). Genes: fbiA (FNH09_37675, A0A5N8VN94)
  enolpyruvoyl-2-diphospho-5'-guanosine + 7,8-didemethyl-8-hydroxy-5-deazariboflavin = dehydro coenzyme F420-0 + GMP + H(+) [RHEA:27510]
Member: phosphoenolpyruvate guanylyltransferase (EC 2.7.7.105). Genes: cofC (FNH09_16150, A0A5N8VD59)
  phosphoenolpyruvate + GTP + H(+) = enolpyruvoyl-2-diphospho-5'-guanosine + diphosphate [RHEA:30519]
Member: coenzyme F420-0:L-glutamate ligase (EC 6.3.2.31); coenzyme F420-1:gamma-L-glutamate ligase (EC 6.3.2.34); dehydro coenzyme F420 reductase (EC 1.3.8.17). Genes: fbiB (FNH09_37670, A0A5N8VQ09)
  oxidized coenzyme F420-0 + GTP + L-glutamate = oxidized coenzyme F420-1 + GDP + phosphate + H(+) [RHEA:30555]
  oxidized coenzyme F420-1 + GTP + L-glutamate = oxidized coenzyme F420-2 + GDP + phosphate + H(+) [RHEA:30523]
  oxidized coenzyme F420-0 + FMN + H(+) = dehydro coenzyme F420-0 + FMNH2 [RHEA:60360]

Pathway: coenzyme F420 biosynthesis (cofactor biosynthesis) in Streptomyces adustus.
